A KEGG organism pathway
Organism: Ursus maritimus (polar bear) (Eukaryotes > Animals > Mammals > Carnivora)
Projected from a reference pathway through KEGG orthologs, so not all of it need apply to this organism.

## Genes
AMPD3 (103656395): AMP deaminase 3 isoform X1 [K01490; EC 3.5.4.6]
AMPD1 (103669423): AMP deaminase 1 [K01490; EC 3.5.4.6]
AMPD2 (103675203): AMP deaminase 2 isoform X1 [K01490; EC 3.5.4.6]
ATP1A1 (103669413): sodium/potassium-transporting ATPase subunit alpha-1 [K01539; EC 7.2.2.13]
103672049: sodium/potassium-transporting ATPase subunit alpha-4 [K01539; EC 7.2.2.13]
ATP1A2 (103672113): sodium/potassium-transporting ATPase subunit alpha-2 [K01539; EC 7.2.2.13]
ATP1A3 (103680185): sodium/potassium-transporting ATPase subunit alpha-3 [K01539; EC 7.2.2.13]
ATP1B2 (103660367): sodium/potassium-transporting ATPase subunit beta-2 [K01540]
ATP1B1 (103669178): sodium/potassium-transporting ATPase subunit beta-1 [K01540]
ATP1B3 (103678432): sodium/potassium-transporting ATPase subunit beta-3 isoform X1 [K01540]
ATP1B4 (103680217): protein ATP1B4 [K01540]
ENO2 (103656181): gamma-enolase [K01689; EC 4.2.1.11]
ENO3 (103660337): beta-enolase [K01689; EC 4.2.1.11]
ENO1 (103666878): alpha-enolase [K01689; EC 4.2.1.11]
FMN2 (103668901): formin 2 [K02184]
DAAM1 (103672757): disheveled-associated activator of morphogenesis 1 [K04512]
DAAM2 (103680874): disheveled-associated activator of morphogenesis 2 [K04512]
THBS2 (103660792): thrombospondin-2 [K04659]
THBS3 (103668378): thrombospondin-3 isoform X1 [K04659]
COMP (103674931): cartilage oligomeric matrix protein [K04659]
THBS4 (103681497): thrombospondin-4 [K04659]
DCN (103660083): decorin [K04660]
LAMA2 (103663512): laminin subunit alpha-2 [K05637]
LAMA1 (103664656): laminin subunit alpha-1 [K05637]
ACTG1 (103665813): actin, cytoplasmic 2 [K05692]
ACTB (103670086): actin, cytoplasmic 1 [K05692]
VCL (103667838): vinculin isoform X2 [K05700]
FN1 (103662788): fibronectin isoform X1 [K05717]
ITGB1 (103656511): integrin beta-1 [K05719]
MYL1 (103659819): myosin light chain 1 [K05738]
DIAPH1 (103663724): protein diaphanous homolog 1 isoform X1 [K05740]
DIAPH2 (103673016): protein diaphanous homolog 2 isoform X1 [K05741]
DIAPH3 (103677666): protein diaphanous homolog 3 isoform X1 [K05745]
TNNC1 (103675069): troponin C, slow skeletal and cardiac muscles [K05865]
SPTAN1 (103670440): spectrin alpha chain, non-erythrocytic 1 isoform X1 [K06114]
SPTBN4 (103661096): spectrin beta, non-erythrocytic 1/4/5 [K06115]
SPTBN1 (103671776): spectrin beta, non-erythrocytic 1/4/5 [K06115]
SPTBN5 (103673533): spectrin beta, non-erythrocytic 1/4/5 [K06115]
COL1A2 (103658736): collagen alpha-2(I) chain [K06236]
COL1A1 (103660945): LOW QUALITY PROTEIN: collagen alpha-1(I) chain [K06236]
COL4A2 (103657624): collagen alpha-2(IV) chain [K06237]
COL4A1 (103657625): collagen alpha-1(IV) chain isoform X1 [K06237]
COL4A3 (103662858): LOW QUALITY PROTEIN: collagen alpha-3(IV) chain [K06237]
COL4A4 (103662859): collagen alpha-4(IV) chain [K06237]
COL4A5 (103668926): collagen alpha-5(IV) chain [K06237]
103668927: collagen type IV alpha [K06237]
COL6A3 (103662830): collagen alpha-3(VI) chain isoform X1 [K06238]
COL6A5 (103679288): collagen alpha-5(VI) chain [K06238]
COL6A2 (103680680): collagen alpha-2(VI) chain isoform X1 [K06238]
COL6A1 (103680734): collagen alpha-1(VI) chain [K06238]
COL6A6 (103681822): collagen alpha-6(VI) chain [K06238]
103681833: collagen type VI alpha [K06238]
AGRN (103682088): agrin isoform X1 [K06254]
HSPG2 (103666798): LOW QUALITY PROTEIN: basement membrane-specific heparan sulfate proteoglycan core protein [K06255]
SDC1 (103671944): syndecan-1 [K06257]
DAG1 (103674820): dystroglycan [K06265]
TLN1 (103667118): talin-1 [K06271]
TLN2 (103676817): talin-2 [K06271]
ZYX (103669086): zyxin isoform X1 [K06273]
ITGA2B (103665592): integrin alpha-IIb [K06476]
ITGA1 (103664837): integrin alpha-1 isoform X1 [K06480]
ITGA2 (103664633): integrin alpha-2 [K06481]
ITGA3 (103660962): LOW QUALITY PROTEIN: integrin alpha-3 [K06482]
ITGA4 (103659636): integrin alpha-4 [K06483]
ITGA5 (103675680): integrin alpha-5 isoform X1 [K06484]
ITGA6 (103659892): integrin alpha-6 isoform X1 [K06485]
ITGAV (103659655): integrin alpha-V isoform X1 [K06487]
ITGB3 (103665892): integrin beta-3 [K06493]
ITGB4 (103665746): integrin beta-4 [K06525]
ITGA7 (103656923): integrin alpha-7 isoform X1 [K06583]
ITGA8 (103664242): integrin alpha-8 isoform X1 [K06584]
ITGA9 (103680775): integrin alpha-9 isoform X1 [K06585]
ITGA10 (103678405): integrin alpha-10 isoform X1 [K06586]
ITGA11 (103679149): integrin alpha-11 [K06587]
ITGB5 (103678821): integrin beta-5 isoform X1 [K06588]
ITGB6 (103659497): integrin beta-6 isoform X1 [K06589]
ITGB7 (103675667): integrin beta-7 isoform X1 [K06590]
ITGB8 (103658858): integrin beta-8 [K06591]
VCAN (103677141): versican core protein isoform X1 [K06793]
FBN1 (103676717): fibrillin-1 [K06825]
NID1 (103661901): nidogen (entactin) [K06826]
NID2 (103674454): nidogen (entactin) [K06826]
DSG2 (103664986): desmoglein 2 [K07597]
DSC2 (103664965): desmocollin 2 [K07601]
VIM (103664244): vimentin [K07606]
DES (103662877): desmin [K07610]
LMNB1 (103670524): lamin-B1 [K07611]
LMNB2 (103681806): lamin-B2 isoform X1 [K07611]
BGN (103679673): biglycan [K08118]
COL9A1 (103657380): collagen alpha-1(IX) chain [K08131]
COL9A3 (103660572): collagen alpha-3(IX) chain [K08131]
COL9A2 (103682402): collagen alpha-2(IX) chain [K08131]
CAPN3 (103673424): calpain-3 isoform X1 [K08573; EC 3.4.22.54]
ANK2 (103661760): ankyrin-2 [K09255]
ANK3 (103667740): ankyrin-3 [K09259]
TPM3 (103668407): tropomyosin alpha-3 chain isoform X1 [K09290]
103668718: tropomyosin 3 [K09290]
CSRP2 (103656910): cysteine and glycine-rich protein [K09377]
CSRP1 (103657707): cysteine and glycine-rich protein [K09377]
CSRP3 (103659395): cysteine and glycine-rich protein [K09377]
JUP (103672610): junction plakoglobin [K10056]
MYL2 (103661279): myosin regulatory light chain 2, ventricular/cardiac muscle isoform [K10351]
MYH14 (103657269): myosin-14 [K10352]
MYH10 (103660494): myosin-10 [K10352]
MYH11 (103668838): myosin-11 [K10352]
MYH9 (103676552): LOW QUALITY PROTEIN: myosin-9 [K10352]
103661861: actin, alpha skeletal muscle [K10354]
CAPZA1 (103675046): F-actin-capping protein subunit alpha-1 [K10364]
CAPZA2 (103676673): F-actin-capping protein subunit alpha-2 [K10364]
CAPZA3 (103677801): F-actin-capping protein subunit alpha-3 [K10364]
CAPZB (103666603): F-actin-capping protein subunit beta isoform X1 [K10365]
DMD (103668295): dystrophin isoform X1 [K10366]
TMOD4 (103667520): tropomodulin [K10370]
TMOD2 (103676749): tropomodulin [K10370]
TMOD3 (103676751): tropomodulin [K10370]
TMOD1 (103678496): tropomodulin [K10370]
TNNI1 (103657705): troponin I, slow skeletal muscle [K10371]
TNNT1 (103680309): troponin T, slow skeletal muscle [K10372]
TPM1 (103676863): tropomyosin alpha-1 chain isoform X1 [K10373]
TPM2 (103667083): tropomyosin beta chain isoform X1 [K10374]
TPM4 (103677161): tropomyosin alpha-4 chain [K10375]
DSP (103665148): desmoplakin [K10381]
PLEC (103656706): plectin [K10388]
TRIM54 (103671647): tripartite motif-containing protein 54 [K10653]
TRIM55 (103677479): tripartite motif-containing protein 55 [K10654]
TRIM63 (103666522): E3 ubiquitin-protein ligase TRIM63 [K10655; EC 2.3.2.27]
TNNC2 (103669861): troponin C, skeletal muscle isoform X1 [K12042]
121104815: troponin I, fast skeletal muscle [K12043]
TNNI3 (103680270): troponin I, cardiac muscle isoform X4 [K12044]
TNNT2 (103657704): troponin T, cardiac muscle isoform X3 [K12045]
TNNT3 (103671052): troponin T, fast skeletal muscle [K12046]
ACTC1 (103679895): LOW QUALITY PROTEIN: actin, alpha cardiac muscle 1 [K12314]
ACTG2 (103671396): actin, gamma-enteric smooth muscle [K12315]
MYBPC1 (103676571): myosin-binding protein C, slow-type [K12557]
MYBPC2 (103657153): myosin-binding protein C, fast-type [K12558]
SGCD (103664549): delta-sarcoglycan isoform X1 [K12563]
SGCG (103664295): gamma-sarcoglycan isoform X1 [K12564]
SGCA (103660442): alpha-sarcoglycan [K12565]
SGCB (103672725): beta-sarcoglycan [K12566]
TTN (103659915): titin isoform X1 [K12567; EC 2.7.11.1]
MYBPC3 (103672388): LOW QUALITY PROTEIN: myosin-binding protein C, cardiac-type [K12568]
EMD (103679687): emerin isoform X1 [K12569]
LMNA (103668357): lamin isoform X1 [K12641]
PKP2 (103656158): plakophilin 2 [K12642]
MYL3 (103675121): myosin light chain 3 [K12749]
MYL4 (103665614): myosin light chain 4 [K12750]
MYL5 (103676847): myosin light chain 5 [K12753]
MYL7 (103674685): myosin regulatory light chain 2, atrial isoform [K12754]
MYL9 (103669791): myosin regulatory light polypeptide 9 [K12755]
MYL11 (103657856): myosin regulatory light chain 2, skeletal muscle isoform [K12758]
ELN (103670229): elastin isoform X1 [K14211]
103672852: LOW QUALITY PROTEIN: four and a half LIM domains protein 1 [K14365]
FHL1 (121102270): four and a half LIM domains protein 1 isoform X1 [K14365]
FHL2 (103670627): four and a half LIM domains protein 2 [K14380]
SDC2 (103661631): syndecan-2 [K16336]
SDC3 (103666748): syndecan-3 [K16337]
SDC4 (103669874): syndecan-4 [K16338]
THBS1 (103673473): thrombospondin-1 [K16857]
FBLN2 (103669628): fibulin 1/2 [K17307]
FBLN1 (103674136): fibulin 1/2 [K17307]
103678868: LOW QUALITY PROTEIN: obscurin [K17531; EC 2.7.11.1]
MYH6 (103681067): myosin-6 [K17751]
103681068: myosin heavy chain 6/7 [K17751]
NEB (103659847): nebulin [K18267]
SYNE1 (103666904): nesprin-1 [K19326]
SYNE2 (103672327): nesprin-2 [K19346]
103674367: nesprin-2 [K19346]
SUN1 (103669925): SUN domain-containing protein 1/2 [K19347]
SUN2 (103676380): SUN domain-containing protein 1/2 [K19347]
LBR (103669083): delta(14)-sterol reductase LBR [K19532; EC 1.3.1.70]
COL3A1 (103659663): collagen alpha-1(III) chain [K19720]
COL5A2 (103659664): collagen alpha-2(V) chain [K19721]
COL24A1 (103663107): collagen alpha-1(XXIV) chain [K19721]
COL11A2 (103665561): collagen alpha-2(XI) chain [K19721]
COL11A1 (103669316): collagen alpha-1(XI) chain isoform X1 [K19721]
COL27A1 (103678666): collagen alpha-1(XXVII) chain [K19721]
COL5A3 (103678738): collagen alpha-3(V) chain [K19721]
COL5A1 (103679945): collagen alpha-1(V) chain [K19721]
PDLIM7 (103664439): PDZ and LIM domain protein 5/6/7 [K19867]
LDB3 (103667881): PDZ and LIM domain protein 5/6/7 [K19867]
PDLIM5 (103677907): PDZ and LIM domain protein 5/6/7 [K19867]
MYOT (103663796): myotilin [K19875]
TCAP (103661534): telethonin [K19879]
ACTN2 (103661957): alpha-actinin-2 isoform X1 [K21073]
ACTN3 (103679600): alpha-actinin-3 [K21073]
ANKRD1 (103667946): ankyrin repeat domain-containing protein 1 [K21433]
ANKRD2 (103673908): ankyrin repeat domain-containing protein 2 [K21434]
103671192: ankyrin repeat domain-containing protein 23 isoform X1 [K21438]
SYNE3 (103669686): nesprin-3 [K21761]
MYPN (103667764): myopalladin [K22028]
LMOD1 (103657778): leiomodin [K22030]
LMOD3 (103674243): leiomodin [K22030]
LMOD2 (103676614): leiomodin [K22030]
SSPN (103665251): sarcospan isoform X2 [K22194]
FBN2 (103670574): fibrillin 2/3 [K23342]
FBN3 (103681885): fibrillin 2/3 [K23342]
PDLIM1 (103658760): PDZ and LIM domain protein 1/2/3/4 [K23353]
PDLIM4 (103663969): PDZ and LIM domain protein 1/2/3/4 [K23353]
PDLIM2 (103673341): PDZ and LIM domain protein 1/2/3/4 [K23353]
PDLIM3 (103680977): PDZ and LIM domain protein 1/2/3/4 [K23353]
SPTBN2 (103679603): spectrin beta, non-erythrocytic 2 [K23932]
FMNL2 (103659850): formic-like protein [K23957]
FMNL1 (103665602): formic-like protein [K23957]
FMNL3 (103675467): formic-like protein [K23957]
INF2 (103676913): inverted formin-2 [K23958]
SNTA1 (103674457): alpha-1-syntrophin isoform X1 [K24063]
SNTB1 (103661667): beta-1-syntrophin [K24064]
SNTB2 (103673712): beta-2-syntrophin [K24064]
121101842: synaptopodin-2 [K24066]
MYH15 (103677339): myosin-15 [K24220]
FHL3 (103666365): four and a half LIM domains protein 3 [K24414]
NRAP (103657298): nebulin-related-anchoring protein [K24421]
MYBPH (103657791): myosin-binding protein H [K24494]
MYBPHL (103674993): myosin-binding protein H [K24494]
MYOM1 (103662662): myomesin [K24495]
MYOM3 (103666550): myomesin [K24495]
MYOM2 (103679335): myomesin [K24495]
NEBL (103664247): nebulette [K25865]
DTNA (103663390): dystrobrevin alpha [K26998]
SGCE (103658739): epsilon-sarcoglycan isoform X1 [K27061]
SGCZ (103681331): zeta-sarcoglycan isoform X1 [K27062]
XIRP2 (103659525): xin actin-binding repeat-containing protein [K27381]
XIRP1 (103680556): xin actin-binding repeat-containing protein [K27381]
CKM (103657051): creatine kinase M-type [K27382; EC 2.7.3.2]
FLNC (103676641): filamin-C [K27393]
TMEM43 (103669508): transmembrane protein 43 [K27488]

The pathway described above: Cytoskeleton in muscle cells - Ursus maritimus (polar bear)
KEGG pathway umr04820
Class: Cellular Processes > Cell motility
